Osmoregulated periplasmic glucan (OPG) biosynthesis in Paracoccus litorisediminis

Class: Glycan metabolism. Proteins placed by automatic annotation (unreviewed entries).

Other members. Genes: GL300_12240 (A0A844HLN0), GL300_14760 (A0A844HQP6)
